AGORA2 Corynebacterium pseudodiphtheriticum ERR2221235: Heme synthesis
Organism: Corynebacterium pseudodiphtheriticum ERR2221235
10 reactions and 9 genes.

1. glutamate-1-semialdehyde aminotransferase (G1SAT), EC 5.4.3.8
   L-Glutamate 1-semialdehyde <=> 5-Amino-4-oxopentanoate  (cytosol)
   Genes: ERR2221235.contigs.RAST.CDS.1534

2. Porphobilinogen Synthase (PPBNGS), EC 4.2.1.24
   2 5-Amino-4-oxopentanoate => 2 H2O + H+ + Porphobilinogen  (cytosol)
   Genes: ERR2221235.contigs.RAST.CDS.1539

3. Hydroxymethylbilane Synthase (HMBS), EC 2.5.1.61, 4.3.1.8
   H2O + 4 Porphobilinogen => Hydroxymethylbilane + 4 Ammonium  (cytosol)
   Genes: ERR2221235.contigs.RAST.CDS.1541

4. Uroporphyrinogen-Iii Synthase (UPP3S), EC 4.2.1.75
   Hydroxymethylbilane => H2O + Uroporphyrinogen III  (cytosol)
   Genes: ERR2221235.contigs.RAST.CDS.1540

5. Uroporphyrinogen Decarboxylase (Uroporphyrinogen Iii) (UPPDC1), EC 4.1.1.37
   4 H+ + Uroporphyrinogen III => 4 CO2 + Coproporphyrinogen III  (cytosol)
   Genes: ERR2221235.contigs.RAST.CDS.1537

6. Coproporphyrinogen Oxidase (O2 Required) (CPPPGO), EC 1.3.3.3
   Coproporphyrinogen III + 2 H+ + O2 => 2 CO2 + 2 H2O + Protoporphyrinogen IX  (cytosol)
   Genes: ERR2221235.contigs.RAST.CDS.330

7. protoporphyrin hydrolase (PPPH), EC 1.3.3.4
   3 O2 + 2 Protoporphyrinogen IX => 6 H2O + 2 Protoporphyrin  (cytosol)
   Genes: ERR2221235.contigs.RAST.CDS.1535

8. Ferrochelatase, Cytosol (FCLTc)
   Fe2+ + Protoporphyrin => 2 H+ + Protoheme  (cytosol)
   Genes: ERR2221235.contigs.RAST.CDS.2080

9. Heme O synthase (HEMEOS), EC 2.5.1.-
   Farnesyl diphosphate + H2O + Protoheme => Heme O + Diphosphate  (cytosol)
   Genes: ERR2221235.contigs.RAST.CDS.2107

10. uroporphyrinogen decarboxylase (uroporphyrinogen I) (UPPDC2b), EC 4.1.1.37
   UroporphyrinogenI + 4 H+ => 4 CO2 + Coproporphyrinogen I  (cytosol)
   Genes: ERR2221235.contigs.RAST.CDS.1537